# developmental and epileptic encephalopathy 108

Organism: Mus musculus
Source: Rat Genome Database disease ontology annotations
Evidence codes: ISO sequence orthology

A developmental and epileptic encephalopathy characterized by onset of multiple types of seizures in the first 2 years of life that has material basis in heterozygous mutation in the MAST3 gene on chromosome 19p13.

Genes annotated directly (1):
- Mast3 (microtubule associated serine/threonine kinase 3): ISO from OMIM; ISO from ClinVar PMID:25741868

Identifier: DOID:0070394
Synonyms: DEE108; early infantile epileptic encephalopathy 108
Parent terms: is a autosomal dominant disease; is a developmental and epileptic encephalopathy
